Organism: Methylobacterium gossipiicola. Proteins placed by automatic annotation (unreviewed entries).

Sub-pathway: cob(II)yrinate a,c-diamide from precorrin-2 (aerobic route)
Step 9 of 10: hydrogenobyrinic acid a,c-diamide synthase (glutamine-hydrolyzing) (EC 6.3.5.9). Genes: cobB (SAMN05192565_102204, A0A1I2RB52)
  hydrogenobyrinate + 2 L-glutamine + 2 ATP + 2 H2O = hydrogenobyrinate a,c-diamide + 2 L-glutamate + 2 ADP + 2 phosphate + 2 H(+) [RHEA:12544]

Sub-pathway: adenosylcobalamin from cob(II)yrinate a,c-diamide
Step 2 of 7: corrinoid adenosyltransferase (EC 2.5.1.17). Genes: SAMN05192565_102188 (A0A1I2RAH4)
  2 cob(II)yrinate a,c diamide + reduced [electron-transfer flavoprotein] + 2 ATP = 2 adenosylcob(III)yrinate a,c-diamide + 2 triphosphate + oxidized [electron-transfer flavoprotein] + 3 H(+) [RHEA:11528]
  2 cob(II)alamin + reduced [electron-transfer flavoprotein] + 2 ATP = 2 adenosylcob(III)alamin + 2 triphosphate + oxidized [electron-transfer flavoprotein] + 3 H(+) [RHEA:28671]
Step 2 of 7: corrinoid adenosyltransferase (EC 2.5.1.17). Genes: SAMN05192565_108133 (A0A1I2U548)
  2 cob(II)alamin + reduced [electron-transfer flavoprotein] + 2 ATP = 2 adenosylcob(III)alamin + 2 triphosphate + oxidized [electron-transfer flavoprotein] + 3 H(+) [RHEA:28671]
  2 cob(II)yrinate a,c diamide + reduced [electron-transfer flavoprotein] + 2 ATP = 2 adenosylcob(III)yrinate a,c-diamide + 2 triphosphate + oxidized [electron-transfer flavoprotein] + 3 H(+) [RHEA:11528]
Step 5 of 7: adenosylcobinamide-phosphate guanylyltransferase (EC 2.7.7.62); adenosylcobinamide kinase (EC 2.7.1.156). Genes: SAMN05192565_102189 (A0A1I2R9V8)
  adenosylcob(III)inamide phosphate + GTP + H(+) = adenosylcob(III)inamide-GDP + diphosphate [RHEA:22712]
  adenosylcob(III)inamide + GTP = adenosylcob(III)inamide phosphate + GDP + H(+) [RHEA:15765]
  adenosylcob(III)inamide + ATP = adenosylcob(III)inamide phosphate + ADP + H(+) [RHEA:15769]
Step 7 of 7: adenosylcobinamide-GDP ribazoletransferase (EC 2.7.8.26). Genes: cobS (SAMN05192565_10666, A0A1I2T2H7)
  alpha-ribazole 5'-phosphate + adenosylcob(III)inamide-GDP = adenosylcob(III)alamin 5'-phosphate + GMP + H(+) [RHEA:23560]
  alpha-ribazole + adenosylcob(III)inamide-GDP = adenosylcob(III)alamin + GMP + H(+) [RHEA:16049]

Not placed at a step:
Member: threonine-phosphate decarboxylase (EC 4.1.1.81). Genes: SAMN05192565_102183 (A0A1I2RBF8)
  O-phospho-L-threonine + H(+) = (R)-1-aminopropan-2-yl phosphate + CO2 [RHEA:11492]
Other members. Genes: cobQ (SAMN05192565_102186, A0A1I2R9Q6), SAMN05192565_102203 (A0A1I2RAC7), SAMN05192565_102197 (A0A1I2RAT8), SAMN05192565_102198 (A0A1I2RAV9), SAMN05192565_102199 (A0A1I2RC34), cobD (SAMN05192565_102184, A0A1I2RFJ5), SAMN05192565_102200 (A0A1I2RG92), SAMN05192565_102201 (A0A1I2RIP7)

Pathway: adenosylcobalamin biosynthesis (cofactor biosynthesis) in Methylobacterium gossipiicola.
